Protein biosynthesis > translation elongation > eEF2 mRNA-translocation factor activity > regulatory eEF2 diphthamide-modification > diphthine amidation accessory protein (DPH7)
Marchantia polymorpha, MapMan bin assignment (PLAZA 5.0)

Identifier: 17.5.2.2.7
Parent bin: Protein biosynthesis > translation elongation > eEF2 mRNA-translocation factor activity > regulatory eEF2 diphthamide-modification

Genes assigned to this bin (1):
- Mapoly0027s0008
